Propanoate degradation in Devosia crocina

Class: Organic acid metabolism. Proteins placed by automatic annotation (unreviewed entries).

Member: methylisocitrate lyase (EC 4.1.3.30). Genes: SAMN05216456_0443 (A0A1I7N0D1)
  (2S,3R)-3-hydroxybutane-1,2,3-tricarboxylate = pyruvate + succinate [RHEA:16809]
